A KEGG organism pathway
Organism: Oceaniradius stylonematis (Prokaryotes > Bacteria > Alphaproteobacteria > Oceaniradius)
Projected from a reference pathway through KEGG orthologs, so not all of it need apply to this organism.

## Reaction sequence 1
(1) L-Aspartate => 4-Phospho-L-aspartate. ATP + L-Aspartate <=> ADP + 4-Phospho-L-aspartate (R00480, EC 2.7.2.4). Catalysed by aspartate kinase: ABWH87_15650.
(2) 4-Phospho-L-aspartate => L-Aspartate 4-semialdehyde. L-Aspartate 4-semialdehyde + Orthophosphate + NADP+ <=> 4-Phospho-L-aspartate + NADPH + H+ (R02291, EC 1.2.1.11). Catalysed by aspartate-semialdehyde dehydrogenase: ABWH87_17370.
(3) L-Aspartate 4-semialdehyde <=> L-Homoserine. L-Homoserine + NAD+ <=> L-Aspartate 4-semialdehyde + NADH + H+ (R01773, EC 1.1.1.3). Catalysed by homoserine dehydrogenase: ABWH87_08365. Alternatively: L-Homoserine + NADP+ <=> L-Aspartate 4-semialdehyde + NADPH + H+ (R01775, EC 1.1.1.3). Catalysed by homoserine dehydrogenase: ABWH87_08365.
(4) L-Homoserine => O-Phospho-L-homoserine. ATP + L-Homoserine <=> ADP + O-Phospho-L-homoserine (R01771, EC 2.7.1.39). Catalysed by homoserine kinase type II: ABWH87_03685.
(5) O-Phospho-L-homoserine => L-Threonine. O-Phospho-L-homoserine + H2O <=> L-Threonine + Orthophosphate (R01466, EC 4.2.3.1). Catalysed by threonine synthase: thrC (ABWH87_03730).

## Reaction sequence 2
(1) 3-Phospho-D-glycerate <=> 3-Phosphonooxypyruvate. 3-Phospho-D-glycerate + NAD+ <=> 3-Phosphonooxypyruvate + NADH + H+ (R01513, EC 1.1.1.95). Catalysed by D-3-phosphoglycerate dehydrogenase / 2-oxoglutarate reductase: serA (ABWH87_13555), ABWH87_15210.
(2) 3-Phosphonooxypyruvate <=> O-Phospho-L-serine. O-Phospho-L-serine + 2-Oxoglutarate <=> 3-Phosphonooxypyruvate + L-Glutamate (R04173, EC 2.6.1.52). Catalysed by phosphoserine aminotransferase: ABWH87_13560.
(3) O-Phospho-L-serine => L-Serine. O-Phospho-L-serine + H2O <=> L-Serine + Orthophosphate (R00582, EC 3.1.3.3). Catalysed by phosphoserine phosphatase: serB (ABWH87_11970).

## Reaction sequence 3
(1) Choline => Betaine aldehyde. Choline + Acceptor <=> Betaine aldehyde + Reduced acceptor (R01025, EC 1.1.99.1). Catalysed by choline dehydrogenase: betA (ABWH87_10565).
(2) Betaine aldehyde => Betaine. Betaine aldehyde + NAD+ + H2O <=> Betaine + NADH + 2 H+ (R02565, EC 1.2.1.8). Catalysed by betaine-aldehyde dehydrogenase: betB (ABWH87_10560). Alternatively: Betaine aldehyde + NADP+ + H2O <=> Betaine + NADPH + 2 H+ (R02566, EC 1.2.1.8). Catalysed by betaine-aldehyde dehydrogenase: betB.

## Reaction sequence 4
(1) Glycine + Lipoylprotein <=> [Protein]-S8-aminomethyldihydrolipoyllysine + CO2 (R03425, EC 1.4.4.2). Catalysed by glycine cleavage system P protein (glycine dehydrogenase): gcvP (ABWH87_06485).
(2) [Protein]-S8-aminomethyldihydrolipoyllysine + Tetrahydrofolate <=> Dihydrolipoylprotein + 5,10-Methylenetetrahydrofolate + Ammonia (R04125, EC 2.1.2.10). Catalysed by glycine cleavage system T protein (aminomethyltransferase): gcvT (ABWH87_06495).
(3) Dihydrolipoylprotein => Lipoylprotein. Dihydrolipoylprotein + NAD+ <=> Lipoylprotein + NADH + H+ (R03815, EC 1.8.1.4). Catalysed by dihydrolipoyl dehydrogenase: lpdA (ABWH87_03070), lpdA (ABWH87_08830), lpdA (ABWH87_15860).
(4) From the substrate of step 2: Glycine + Tetrahydrofolate => Ammonia + 5,10-Methylenetetrahydrofolate. Glycine + Tetrahydrofolate + NAD+ <=> 5,10-Methylenetetrahydrofolate + Ammonia + CO2 + NADH + H+ (R01221, EC 1.4.1.27). Catalysed by glycine cleavage system P protein (glycine dehydrogenase): gcvP; dihydrolipoyl dehydrogenase: lpdA; glycine cleavage system T protein (aminomethyltransferase): gcvT; glycine cleavage system H protein: gcvH (ABWH87_06490).

## Reaction sequence 5 (genes listed for only part of it)
(1) Betaine => N,N-Dimethylglycine. Reaction R13016. No gene is listed for this step.
(2) N,N-Dimethylglycine => Sarcosine. N,N-Dimethylglycine + Tetrahydrofolate + Electron-transferring flavoprotein <=> Sarcosine + 5,10-Methylenetetrahydrofolate + Reduced electron-transferring flavoprotein (R01565, EC 1.5.8.4). Catalysed by dimethylglycine dehydrogenase: ABWH87_03280.
(3) Sarcosine => Glycine. Sarcosine + H2O + Oxygen <=> Glycine + Formaldehyde + Hydrogen peroxide (R00610, EC 1.5.3.1). Catalysed by sarcosine oxidase, subunit alpha: ABWH87_14285; sarcosine oxidase, subunit beta: ABWH87_14300; sarcosine oxidase, subunit delta: ABWH87_14290; sarcosine oxidase, subunit gamma: ABWH87_14280. Alternatively: Sarcosine + Tetrahydrofolate + Oxygen <=> Glycine + 5,10-Methylenetetrahydrofolate + Hydrogen peroxide (R12967, EC 1.5.3.24). Catalysed by sarcosine oxidase, subunit alpha: ABWH87_14285; sarcosine oxidase, subunit beta: ABWH87_14300; sarcosine oxidase, subunit delta: ABWH87_14290; sarcosine oxidase, subunit gamma: ABWH87_14280.
(4) Glycine <=> L-Serine. 5,10-Methylenetetrahydrofolate + Glycine + H2O <=> Tetrahydrofolate + L-Serine (R00945, EC 2.1.2.1). Catalysed by glycine hydroxymethyltransferase: glyA (ABWH87_05555).
(5) L-Serine => Pyruvate. L-Serine <=> Pyruvate + Ammonia (R00220, EC 4.3.1.17, 4.3.1.19). Catalysed by L-serine dehydratase: ABWH87_07765; threonine dehydratase: ilvA (ABWH87_06375).

## Reaction sequence 6 (genes listed for only part of it)
(1) Ectoine => N(alpha)-Acetyl-L-2,4-diaminobutyrate. Ectoine + H2O <=> N(alpha)-Acetyl-L-2,4-diaminobutyrate (R09800, EC 3.5.4.44). Catalysed by ectoine hydrolase: ABWH87_00940.
(2) N(alpha)-Acetyl-L-2,4-diaminobutyrate => L-2,4-Diaminobutanoate. N(alpha)-Acetyl-L-2,4-diaminobutyrate + H2O <=> L-2,4-Diaminobutanoate + Acetate (R09801, EC 3.5.1.125). Catalysed by N2-acetyl-L-2,4-diaminobutanoate deacetylase: doeB (ABWH87_00935).
(3) L-2,4-Diaminobutanoate => L-Aspartate 4-semialdehyde. Reaction R06977. No gene is listed for this step.
(4) L-Aspartate 4-semialdehyde => L-Aspartate. Reaction R09805. No gene is listed for this step.

## Further reactions
5-Hydroxyectoine <=> (2S,3S)-2-Acetamido-3-hydroxy-4-aminobutyrate. 5-Hydroxyectoine + H2O <=> (2S,3S)-2-Acetamido-3-hydroxy-4-aminobutyrate (R13638, EC 3.5.4.44). Catalysed by ectoine hydrolase: ABWH87_00940.
(2S,3S)-2-Acetamido-3-hydroxy-4-aminobutyrate => 4-Amino-L-allothreonine. (2S,3S)-2-Acetamido-3-hydroxy-4-aminobutyrate + H2O <=> 4-Amino-L-allothreonine + Acetate (R13639, EC 3.5.1.125). Catalysed by N2-acetyl-L-2,4-diaminobutanoate deacetylase: doeB.
L-Threonine <=> Glycine. L-Threonine <=> Glycine + Acetaldehyde (R00751, EC 4.1.2.48). Catalysed by threonine aldolase: ABWH87_14205.
Glycine <=> L-2-Amino-3-oxobutanoic acid. Acetyl-CoA + Glycine <=> CoA + L-2-Amino-3-oxobutanoic acid (R00371, EC 2.3.1.29). Catalysed by glycine C-acetyltransferase: ABWH87_01145.
Glycine => 5-Aminolevulinate. Succinyl-CoA + Glycine <=> 5-Aminolevulinate + CoA + CO2 (R00830, EC 2.3.1.37). Catalysed by 5-aminolevulinate synthase: hemA (ABWH87_03840), hemA (ABWH87_10895).
Glycine <=> L-Allothreonine. L-Allothreonine <=> Glycine + Acetaldehyde (R06171, EC 4.1.2.48). Catalysed by threonine aldolase: ABWH87_14205.
L-Threonine => 2-Oxobutanoate. L-Threonine <=> 2-Oxobutanoate + Ammonia (R00996, EC 4.3.1.19). Catalysed by threonine dehydratase: ilvA.
L-Threonine => L-2-Amino-3-oxobutanoic acid. L-Threonine + NAD+ <=> L-2-Amino-3-oxobutanoic acid + NADH + H+ (R01465, EC 1.1.1.103). Catalysed by threonine 3-dehydrogenase: tdh (ABWH87_01140).
L-Serine => Phosphatidylserine. CDP-diacylglycerol + L-Serine <=> CMP + Phosphatidylserine (R01800, EC 2.7.8.8). Catalysed by CDP-diacylglycerol---serine O-phosphatidyltransferase: pssA (ABWH87_05025).
L-Serine => L-Tryptophan. L-Serine + Indoleglycerol phosphate <=> L-Tryptophan + D-Glyceraldehyde 3-phosphate + H2O (R02722, EC 4.2.1.20). Catalysed by tryptophan synthase alpha chain: trpA (ABWH87_00050); tryptophan synthase beta chain: trpB (ABWH87_00035).
D-Glycerate => 2-Phospho-D-glycerate. D-Glycerate + ATP <=> 2-Phospho-D-glycerate + ADP (R08572, EC 2.7.1.165). Catalysed by glycerate 2-kinase: ABWH87_01285.
2-Phospho-D-glycerate <=> 3-Phospho-D-glycerate (R01518, EC 5.4.2.11). Catalysed by 2,3-bisphosphoglycerate-dependent phosphoglycerate mutase: ABWH87_18035.

## Other genes on the map
ABWH87_02375: glyoxylate/hydroxypyruvate reductase

The pathway described above: Glycine, serine and threonine metabolism - Oceaniradius stylonematis
KEGG pathway ost00260
Class: Metabolism > Amino acid metabolism

## Modules complete in this genome
Serine biosynthesis, glycerate-3P => serine (M00020)
Threonine biosynthesis, aspartate => homoserine => threonine (M00018)
Betaine biosynthesis, choline => betaine (M00555)
Glycine cleavage system (M00621)
